A6K6Q0
Organism: Rattus norvegicus (translated from human by orthology)
Evidence: text mining, prediction, high-throughput screens or automatic expansion of pathway diagrams; not curated as such by hand
Identifier: A6K6Q0

Text-mined or predicted regulation:
1. E2f4 regulates transcription of A6K6Q0 [HTRIdb, ReMap, DoRothEA confidence D; PMID 17531812]
2. Transcription factors without a cited paper, each regulates transcription of A6K6Q0: Fos, Nfya, Nfyb, Sp1 [ENCODE-proximal]; Irf3, Sp2 [ReMap, DoRothEA confidence D]